# Adgre1
Organism: Rattus norvegicus (translated from human by orthology)
Evidence: text mining, prediction, high-throughput screens or automatic expansion of pathway diagrams; not curated as such by hand
Identifier: A0A8I5ZPM3

Text-mined or predicted regulation:
1. Maf induces transcription of Adgre1 [ExTRI; PMID 19539733]
2. Transcription factors without a cited paper, each regulates transcription of Adgre1: A0A8I5ZMQ8, Fos [PAZAR, DoRothEA confidence D]; A6K2T4, Cebpb, Ep300, Gtf2b, Max, Tfap2a, Tfap2c [ENCODE-distal]; Ets1 [HOCOMOCO, PAZAR, DoRothEA confidence C]; Lyl1 [ReMap, DoRothEA confidence D]; Spi1 [ARACNe-GTEx, PAZAR, DoRothEA confidence D]